# Exopolysaccharide biosynthesis - Chryseobacterium scophthalmum
KEGG pathway csco00543
Organism: Chryseobacterium scophthalmum (Prokaryotes > Bacteria > Bacteroidota > Chryseobacterium)
Derived from the reference map by orthology, which does not show that the pathway is active here.
Only part of this genome's gene assignments is listed here.
Class: Metabolism > Glycan biosynthesis and metabolism

Extracellular polysaccharides or exopolysaccharides (EPS) are diverse macromolecules synthesized by microorganisms and secreted into the surrounding environment. Major parts of biofilms for bacterial communities are formed by exopolysaccharides, such as colonic acid, alginate, Psl polysaccharide, poly-N-acetyl-glucosamine and vibrio polysaccharide. Other examples of EPSs include amylovoran and stewartan in plant-pathogenic bacteria, as well as industrially used xanthan.

Genes:
ACLB9Y_16455: serine O-acetyltransferase [K00640; EC 2.3.1.30]
ACLB9Y_19585: glycosyltransferase family 4 protein [K02851; EC 2.7.8.33, 2.7.8.35]
